Organism: Epinephelus coioides. Proteins placed by automatic annotation (unreviewed entries).

Sub-pathway: (S)-lactate from pyruvate
Step 1 of 1: L-lactate dehydrogenase (EC 1.1.1.27). Genes: B9V2Z4, LDH-A (Q5IGQ8)
  (S)-lactate + NAD(+) = pyruvate + NADH + H(+) [RHEA:23444]

Pathway: pyruvate fermentation to lactate (fermentation) in Epinephelus coioides.
